Butanoate metabolism in unclassified Lachnospiraceae (metagenomic species pangenome msp_1478)
Subsystem of Gut microbiome atlas model msp_1478, a genome-scale metabolic model of unclassified Lachnospiraceae (metagenomic species pangenome msp_1478). It holds 8 reactions.
The model file names no subsystems; reactions are grouped by the subsystem or pathway that their identifiers have in BiGG, VMH, KEGG or MetaCyc, so a group may be only a fragment of its pathway.

reaction | equation | compartment | EC | gene rule | PMID
rxn00869: butyraldehyde:NAD+ oxidoreductase (CoA-acetylating) | NAD + CoA + Butanal => NADH + H+ + Butyryl-CoA | cytosol | 1.2.1.10, 1.2.1.57 | - | -
rxn01201: 4-Hydroxybutanoate:NAD+ oxidoreductase | NADH + H+ + 4-Oxobutanoate => NAD + 4-Hydroxybutanoate | cytosol | 1.1.1.61 | - | -
rxn03641: acetyl-CoA: 4-hydroxybutanoate CoA transferase | Acetyl-CoA + 4-Hydroxybutanoate <=> Acetate + 4-Hydroxybutyryl-CoA | cytosol | 2.8.3.- | - | -
rxn03642: 4-hydroxybutyryl-CoA dehydratase | 4-Hydroxybutyryl-CoA <=> H2O + 3-Butenoyl-CoA | cytosol | 4.2.1.120 | - | -
rxn02171: Vinylacetyl-CoA delta3-delta2-isomerase | 3-Butenoyl-CoA <=> Crotonyl-CoA | cytosol | 5.3.3.3 | - | -
rxn02527 | NADH + H+ + Butanal => NAD + n-Butanol | cytosol | 1.1.1.- | - | -
rxn02528 | NADPH + H+ + Butanal <=> NADP + n-Butanol | cytosol | 1.1.1.- | - | -
rxn03468: 3-Butyn-1-al:NAD+ oxidoreductase | H2O + NAD + 3-Butyn-1-al => NADH + 2 H+ + 3-Butynoate | cytosol | 1.2.1.3 | - | -